Protein lipoylation via endogenous pathway in Acetobacterium woodii DSM 1030

Class: Protein modification. Proteins placed by automatic annotation (unreviewed entries).

Sub-pathway: protein N(6)-(lipoyl)lysine from octanoyl-[acyl-carrier-protein]
Step 1 of 2: lipoyl(octanoyl) transferase (EC 2.3.1.181). Genes: lipB (Awo_c22980, H6LCT4)
  octanoyl-[ACP] + L-lysyl-[protein] = N(6)-octanoyl-L-lysyl-[protein] + holo-[ACP] + H(+) [RHEA:17665]
